# Protein homeostasis > ubiquitin-proteasome system > ubiquitin-fold protein conjugation > Cullin-based ubiquitylation complexes > CUL3-BTB E3 ubiquitin ligase complexes > BTB/POZ substrate adaptor activities > substrate adaptor (BPM)

Organism: Asparagus officinalis
Source: MapMan bin assignment (PLAZA 5.0)

Genes assigned to this bin (6):
- evm.TU.AsparagusV1_05.294.V1.1
- evm.TU.AsparagusV1_07.129.V1.1
- evm.TU.AsparagusV1_05.631.V1.1
- evm.TU.AsparagusV1_01.3400.V1.1
- evm.TU.AsparagusV1_07.893.V1.1
- evm.TU.AsparagusV1_05.1697.V1.1

Identifier: 19.2.2.8.2.2.6
Parent bin: Protein homeostasis > ubiquitin-proteasome system > ubiquitin-fold protein conjugation > Cullin-based ubiquitylation complexes > CUL3-BTB E3 ubiquitin ligase complexes > BTB/POZ substrate adaptor activities
